EMBL GEMs Arthrobacter luteolus NBRC 107841, a genome-scale metabolic model of Arthrobacter luteolus NBRC 107841: subsystems with one or two reactions
The model file names no subsystems; reactions are grouped by the subsystem or pathway that their identifiers have in BiGG, VMH, KEGG or MetaCyc, so a group may be only a fragment of its pathway.

Benzoate degradation
1. 3-oxoadipyl-CoA thiolase, EC 2.3.1.174
   Coenzyme A + 3-Oxoadipyl-CoA -> Acetyl-CoA + Succinyl-CoA  (cytosol)
   Genes: WP_066296372.1

Urea cycle and metabolism of amino groups
1. 4-Aminobutyraldehyde:NAD+ oxidoreductase, EC 1.2.1.3
   4-Aminobutanal + H2O + Nicotinamide adenine dinucleotide phosphate -> 4-Aminobutanoate + 2 H+ + Nicotinamide adenine dinucleotide phosphate - reduced  (cytosol)
   Genes: WP_066296237.1

Aminosugars metabolism
1. Phosphoacetylglucosamine mutase, EC 5.4.2.3
   N-Acetyl-D-glucosamine 6-phosphate <-> N-Acetyl-D-glucosamine 1-phosphate  (cytosol)
   Genes: WP_066295857.1

Propanoate metabolism
1. Acetyl-CoA synthase (propionate), EC 6.2.1.17
   ATP + Coenzyme A + Propionate (n-C3:0) -> AMP + Propanoyl-CoA + Diphosphate  (cytosol)
   Genes: WP_066296551.1 or WP_066301460.1
2. (S)-Methylmalonate semialdehyde:NAD+ oxidoreductase (CoA-propanoylating), EC 1.2.1.27
   Coenzyme A + Nicotinamide adenine dinucleotide + (S)-Methylmalonate semialdehyde -> CO2 + Nicotinamide adenine dinucleotide - reduced + Propanoyl-CoA  (cytosol)
   Genes: WP_066298596.1

Pyruvate Met
1. Acylphosphatase (2), EC 3.6.1.7
   Acetyl phosphate + H2O -> Acetate + H+ + Phosphate  (cytosol)
   Genes: WP_066302536.1

Nucleotides
1. Adenylate kinase (d form)
   DAMP + DATP <-> 2 DADP  (cytosol)
   Genes: WP_066295889.1

IMP Biosynthesis
1. Phosphoribosylaminoimidazole carboxylase, EC 4.1.1.21
   5-amino-1-(5-phospho-D-ribosyl)imidazole + CO2 <-> 5-amino-1-(5-phospho-D-ribosyl)imidazole-4-carboxylate + H+  (cytosol)
   Genes: (WP_066299007.1 and WP_083521562.1) or (WP_066299908.1 and WP_083521562.1)

Ubiquinone Biosynthesis
1. S-adenosylmethione:2-demthylmenaquinone methyltransferase (menaquinone 8)
   2-Demethylmenaquinone 8 + S-Adenosyl-L-methionine + H+ -> S-Adenosyl-L-homocysteine + Menaquinol 8  (cytosol)
   Genes: WP_083521378.1

Glycine, serine and threonine metabolism
1. Betaine-aldehyde dehydrogenase, EC 1.2.1.8
   Betaine aldehyde + H2O + Nicotinamide adenine dinucleotide -> Glycine betaine + 2 H+ + Nicotinamide adenine dinucleotide - reduced  (cytosol)
   Genes: WP_066296607.1
2. Glycine-cleavage complex, EC 1.4.4.2
   Glycine + H+ + Lipoylprotein -> CO2 + S Aminomethyldihydrolipoylprotein  (cytosol)
   Genes: WP_066302199.1

Alternate Carbon and Nitrogen source, Amines and Polyamines Metabolism
1. Betaine-aldehyde dehydrogenase, EC 1.2.1.8
   Betaine aldehyde + H2O + Nicotinamide adenine dinucleotide phosphate -> Glycine betaine + 2 H+ + Nicotinamide adenine dinucleotide phosphate - reduced  (cytosol)
   Genes: WP_066296607.1

Starch and sucrose metabolism
1. Beta-glucosidase, EC 3.2.1.74
   H2O + Cellobiose -> 2 D-Glucose  (cytosol)
   Genes: WP_083521786.1
2. Alpha glucosidase, EC 3.2.1.20
   H2O + Maltose -> 2 D-Glucose  (cytosol)
   Genes: WP_066301833.1 or WP_066302741.1

Aromatic Compounds Degradation, Toluene Pathway
1. Catechol 2 3 dioxygenase, EC 1.13.11.2
   O2 + Catechol -> 2-Hydroxymuconate semialdehyde  (cytosol)
   Genes: WP_066302280.1
2. 2 hydroxymuconic semi aldehyde, EC 3.7.1.9
   H2O + 2-Hydroxymuconate semialdehyde -> Formate + 2 H+ + 2-Oxopent-4-enoate  (cytosol)
   Genes: WP_066303541.1

Other Amino Acid Metabolism
1. Choline dehydrogenase, EC 1.1.1.1
   Choline + Nicotinamide adenine dinucleotide -> Betaine aldehyde + H+ + Nicotinamide adenine dinucleotide - reduced  (cytosol)
   Genes: WP_066296609.1

Putative Transporters
1. Cyanate transport via proton symport
   Cyanate [extracellular space] + H+ [extracellular space] -> Cyanate [cytosol] + H+ [cytosol]
   Genes: WP_066302131.1
2. 4-aminobutyrate/glutamate antiport
   4-Aminobutanoate [cytosol] + L-Glutamate [extracellular space] <-> L-Glutamate [cytosol] + 4-Aminobutanoate [extracellular space]
   Genes: WP_083521491.1

Folate biosynthesis
1. Dihydroneopterin aldolase
   Dihydroneopterin -> Glycolaldehyde + 2 Amino 4 hydroxy 6 hydroxymethyl 7 8 dihydropteridine  (cytosol)

UTP/CTP de novo Synthesis
1. DHORD3, EC 1.3.3.1
   (S)-Dihydroorotate + Menaquinone 6 <-> Orotate + Menaquinol 6  (cytosol)
   Genes: WP_066297679.1

Phenylacetyl-CoA pathway
1. 1,2-Dihydroxy-1,2-dihydrophenylacetyl-CoA Hydratase/Isomerase/Ketothiolase complex
   Coenzyme A + 2 H2O + 1,2-Dihydroxy-1,2-dihydrophenylacetyl-CoA -> (3S)-3-Hydroxyadipyl-CoA + Acetyl-CoA + H+ + H2  (cytosol)
   Genes: WP_066296356.1 and WP_066296372.1 and WP_066297040.1

Riboflavin metabolism
1. GTP cyclohydrolase II
   GTP + 3 H2O -> Formate + 2 H+ + Diphosphate + 2 5 Diamino 6 hydroxy 4 5 phosphoribosylamino pyrimidine  (cytosol)
   Genes: WP_066298309.1
2. Diaminohydroxyphosphoribosylaminopyrimidine deaminase
   H+ + H2O + 2 5 Diamino 6 hydroxy 4 5 phosphoribosylamino pyrimidine -> 5-Amino-6-(5'-phosphoribosylamino)uracil + Ammonium  (cytosol)
   Genes: WP_066298312.1

Valine, leucine and isoleucine degradation
1. 3-hydroxyacyl-CoA dehydratase (3-hydroxyisobutyryl-CoA) (mitochondria), EC 4.2.1.17
   H2O + 2-Methylprop-2-enoyl-CoA -> (S)-3-Hydroxyisobutyryl-CoA  (cytosol)

Fatty Acid Metabolism
1. Fatty acid synthase  n C140, EC 2.3.1.85
   Dodecanoate (n-C12:0) + 3 H+ + Malonyl-CoA + 2 Nicotinamide adenine dinucleotide phosphate - reduced -> CO2 + Coenzyme A + H2O + 2 Nicotinamide adenine dinucleotide phosphate + Tetradecanoate (n-C14:0)  (cytosol)
   Genes: WP_066303017.1

Methane metabolism
1. Formate dehydrogenase, EC 1.2.1.2
   Formate + Nicotinamide adenine dinucleotide -> CO2 + Nicotinamide adenine dinucleotide - reduced  (cytosol)
   Genes: WP_066301749.1 and WP_066302004.1

Galactose metabolism
1. Galactose 1 phosphate uridylyltransferase, EC 2.7.7.64
   Alpha-D-Galactose 1-phosphate + H+ + UTP <-> Diphosphate + UDPgalactose  (cytosol)
   Genes: WP_083521494.1

One carbon pool by folate
1. Glycine cleavage complex, EC 2.1.2.10
   5,6,7,8-Tetrahydrofolate + S Aminomethyldihydrolipoylprotein -> 5,10-Methylenetetrahydrofolate + Ammonium + Dihydrolipolprotein  (cytosol)
   Genes: WP_066302201.1

Glyoxylate Metabolism
1. Glyoxalate carboligase, EC 4.1.1.47
   2 Glyoxylate + H+ -> 2-Hydroxy-3-oxopropanoate + CO2  (cytosol)
   Genes: WP_066296162.1
2. Glycerate kinase, EC 2.7.1.31
   ATP + (R)-Glycerate -> 3-Phospho-D-glycerate + ADP + H+  (cytosol)
   Genes: WP_066296165.1 or WP_066300616.1

Glyoxylate and dicarboxylate metabolism
1. Glycolate oxidase, EC 1.1.3.15
   Glycolate + O2 -> Glyoxylate + Hydrogen peroxide  (cytosol)
   Genes: WP_066302315.1
2. Glyoxylate oxidase
   Glyoxylate + H2O + Nicotinamide adenine dinucleotide -> 2 H+ + Nicotinamide adenine dinucleotide - reduced + Oxalate  (cytosol)
   Genes: WP_066296237.1 or WP_066302087.1

Terpenoid backbone biosynthesis
1. Hydroxymethylglutaryl-CoA lyase, EC 4.1.3.4
   Hydroxymethylglutaryl CoA -> Acetoacetate + Acetyl-CoA  (cytosol)
   Genes: WP_066301929.1

Fatty acid elongation
1. B-ketoacyl synthetase (palmitate, n-C16:0), EC 2.3.1.85
   Acetyl-CoA + 20 H+ + 7 Malonyl-CoA + 14 Nicotinamide adenine dinucleotide phosphate - reduced -> 7 CO2 + 8 Coenzyme A + 6 H2O + Hexadecanoate (n-C16:0) + 14 Nicotinamide adenine dinucleotide phosphate  (cytosol)
   Genes: WP_066303019.1 and WP_083521857.1

Channel-type facilitator
1. Potassium transport out via proton antiport
   Potassium [cytosol] + H+ [extracellular space] -> H+ [cytosol] + Potassium [extracellular space]
   Genes: WP_066296680.1 or WP_066296682.1 or WP_066296684.1 or WP_083521395.1
2. Nitrite transport, extracellular
   Nitrite [cytosol] -> Nitrite [extracellular space]

Vitamins and Cofactor Biosynthesis
1. 2C-methyl-D-erythritol 2,4 cyclodiphosphate dehydratase
   2-C-methyl-D-erythritol 2,4-cyclodiphosphate + H+ + Ferredoxin (reduced form 4:2) -> 1-hydroxy-2-methyl-2-(E)-butenyl 4-diphosphate + H2O + Ferredoxin (oxidized form 4:2)  (cytosol)
   Genes: WP_066302623.1
2. Phosphopantothenate-cysteine ligase, EC 6.3.2.5
   D-4'-Phosphopantothenate + CTP + L-Cysteine -> N-((R)-4-Phosphopantothenoyl)-L-cysteine + CDP + H+ + Phosphate  (cytosol)
   Genes: WP_066297577.1

Inositol phosphate metabolism
1. Myo Inositol 1 phosphate synthase, EC 5.5.1.4
   D-Glucose 6-phosphate -> 1D-myo-Inositol 1-phosphate  (cytosol)
   Genes: WP_066300407.1

1 2 Propanediol Catabolism
1. Methylmalonate-semialdehyde dehydrogenase (propanol), EC 1.2.1.87
   Coenzyme A + Nicotinamide adenine dinucleotide + Propanal <-> H+ + Nicotinamide adenine dinucleotide - reduced + Propanoyl-CoA  (cytosol)
   Genes: WP_066298596.1

Inositol Metabolism
1. Methylmalonate-semialdehyde dehydrogenase (malonic semialdehyde), EC 1.2.1.27
   Coenzyme A + Malonate semialdehyde + Nicotinamide adenine dinucleotide -> Acetyl-CoA + CO2 + Nicotinamide adenine dinucleotide - reduced  (cytosol)
   Genes: WP_066298596.1

Sugar Metabolism
1. MOTS
   Maltoheptaose -> Maltooligosyltrehalose  (cytosol)
   Genes: WP_066295836.1
2. MOTH
   H2O + Maltooligosyltrehalose -> Maltopentaose + Trehalose  (cytosol)
   Genes: WP_083521416.1

Energy Metabolism
1. NAD:FAD oxidoreductase
   Flavin adenine dinucleotide reduced + 2 Nicotinamide adenine dinucleotide + Ferredoxin (reduced form 4:2) <-> Flavin adenine dinucleotide oxidized + 2 Nicotinamide adenine dinucleotide - reduced + Ferredoxin (oxidized form 4:2)  (cytosol)
   Genes: WP_066295653.1 and WP_066296942.1

Nicotinate and nicotinamide metabolism
1. NAPRTase, EC 2.4.2.11
   H+ + Nicotinate + 5-Phospho-alpha-D-ribose 1-diphosphate -> Nicotinate D-ribonucleotide + Diphosphate  (cytosol)
   Genes: WP_083521407.1

Purine metabolism
1. Nucleoside diphosphate kinase  ATPIDP, EC 2.7.4.6
   ATP + IDP -> ADP + ITP  (cytosol)
   Genes: WP_066297233.1

Other
1. Ammomnium proton dissociation
   H+ + Ammonia <-> Ammonium  (cytosol)
   Genes: none (spontaneous)

NAD Metabolism
1. Nicotinamide ribonucleotide phosphohydrolase, EC 3.1.3.5
   H2O + NMN -> Phosphate + N Ribosylnicotinamide C11H15N2O5  (cytosol)

Biomass and maintenance functions
1. Nucleoside-triphosphatase (ATP), EC 3.6.4.9
   ATP + H2O -> ADP + H+ + Phosphate  (cytosol)
   Genes: WP_066295532.1 or WP_066296643.1 or WP_083521477.1
2. ATP maintenance requirement, EC 3.6.1.15, 3.6.1.3, 3.6.1.5
   ATP + H2O -> ADP + H+ + Phosphate  (cytosol)
   Genes: none (spontaneous)

Gluconeogenesis
1. Pyruvate dehydrogenase (lipoamide), EC 1.2.4.1
   H+ + Pyruvate + Lipoamide -> CO2 + S-Acetyldihydrolipoamide  (cytosol)
   Genes: WP_066298054.1 or (WP_066302595.1 and WP_083521380.1)
2. Pyruvate dehydrogenase (dihydrolipoamide) reversible, EC 2.3.1.12
   Coenzyme A + S-Acetyldihydrolipoamide <-> Acetyl-CoA + Dihydrolipoamide  (cytosol)
   Genes: WP_066296307.1

Phenylalanine metabolism
1. Phenylacetyl-CoA oxygenase/reductase
   H2 + O2 + Phenylacetyl-CoA -> 1,2-Dihydroxy-1,2-dihydrophenylacetyl-CoA  (cytosol)
   Genes: WP_066296330.1 and WP_066296336.1 and WP_066296339.1 and WP_066297044.1 and WP_083521381.1

Respiration
1. Polyphosphate kinase
   ATP + Diphosphate -> ADP + Inorganic triphosphate  (cytosol)
   Genes: WP_066296070.1 or WP_083521769.1
2. Polyphosphate kinase
   ATP + Phosphate -> ADP + Diphosphate  (cytosol)
   Genes: WP_083521769.1

CoA Biosynthesis
1. 4'-Phosphopantothenate:L-cysteine ligase, EC 6.3.2.5
   D-4'-Phosphopantothenate + ATP + L-Cysteine -> N-((R)-4-Phosphopantothenoyl)-L-cysteine + AMP + H+ + Diphosphate  (cytosol)
   Genes: WP_066297577.1

Vitamin B6 metabolism
1. Pyridoxine oxidase, EC 1.4.3.5
   O2 + Pyridoxine -> Hydrogen peroxide + Pyridoxal  (cytosol)
   Genes: WP_066302946.1

Pyridoxine Metabolism
1. Pyridoxal oxidase, EC 1.4.3.5
   2 Hydrogen peroxide + Pyridoxamine -> 2 H2O + Ammonium + 0.5 O2 + Pyridoxal  (cytosol)
   Genes: WP_066302946.1

Fructose and mannose metabolism
1. L-rhamnose transport via proton symport
   H+ [extracellular space] + L-Rhamnose [extracellular space] -> H+ [cytosol] + L-Rhamnose [cytosol]
   Genes: WP_066302771.1
2. D sorbitol dehydrogenase  D fructose producing, EC 1.1.1.15
   Nicotinamide adenine dinucleotide + D-Sorbitol -> D-Fructose + H+ + Nicotinamide adenine dinucleotide - reduced  (cytosol)
   Genes: WP_066296510.1

Secondary transporters
1. D sorbitol transport in via proton symport
   H+ [extracellular space] + D-Sorbitol [extracellular space] -> H+ [cytosol] + D-Sorbitol [cytosol]

Cofactor Metabolism
1. SHCHCS
   Isochorismate + Succinic semialdehyde -> 2-Succinyl-6-hydroxy-2,4-cyclohexadiene-1-carboxylate + Pyruvate  (cytosol)
   Genes: WP_083521379.1
2. SHCHF2
   Fe2+ + Sirohydrochlorin 2 -> 2 H+ + Siroheme  (cytosol)
   Genes: WP_083521566.1

Oxidoreduction of electron transfer metabolites
1. Succinyl-coA reductase (NADPH), EC 1.2.1.76
   H+ + Nicotinamide adenine dinucleotide phosphate - reduced + Succinyl-CoA <-> Coenzyme A + Nicotinamide adenine dinucleotide phosphate + Succinic semialdehyde  (cytosol)
   Genes: WP_066302407.1

SUC transport
1. Sucrose transport in via ABC transport
   ATP [cytosol] + H2O [cytosol] + Sucrose [extracellular space] -> ADP [cytosol] + H+ [cytosol] + Phosphate [cytosol] + Sucrose [cytosol]

Lipopolysaccharide biosynthesis
1. DTDP-4-dehydrorhamnose reductase, EC 1.1.1.133
   DTDP-L-rhamnose + Nicotinamide adenine dinucleotide phosphate <-> DTDP-4-dehydro-6-deoxy-L-mannose + H+ + Nicotinamide adenine dinucleotide phosphate - reduced  (cytosol)
   Genes: WP_066295601.1

Cofactor and Prosthetic Group Metabolism
1. Hydrogen peroxide reductase (thioredoxin), EC 1.11.1.16
   Hydrogen peroxide + Reduced thioredoxin -> 2 H2O + Oxidized thioredoxin  (cytosol)
   Genes: (WP_066295386.1 and WP_066296175.1) or (WP_066295386.1 and WP_066300427.1)

Thiamine metabolism
1. Thiaminase, EC 3.5.99.2
   H2O + Thiamin -> 4-Amino-5-hydroxymethyl-2-methylpyrimidine + 4-Methyl-5-(2-hydroxyethyl)-thiazole + H+  (cytosol)

Tryptophan metabolism
1. Tryptophan transaminase, EC 2.6.1.27
   2-Oxoglutarate + L-Tryptophan <-> L-Glutamate + Indolepyruvate  (cytosol)
   Genes: WP_066299860.1 or WP_066302158.1 or WP_066302652.1

Aminosugar metabolism
1. UDP-N-acetyl-D-glucosamine 2-epimerase (Hydrolysis), EC 5.1.3.7
   H2O + UDP-N-acetyl-D-glucosamine -> N-Acetyl-D-mannosamine + H+ + UDP  (cytosol)
   Genes: WP_066303347.1

UREA CYCLE
1. Urease, EC 3.5.1.5
   2 H+ + H2O + Urea -> CO2 + 2 Ammonium  (cytosol)
   Genes: WP_066298655.1 and WP_066298662.1 and WP_066299339.1

Nucleotides and nucleic acids
1. Uricase, EC 1.7.3.3
   2 H2O + O2 + Urate -> Allantoin + CO2 + Hydrogen peroxide  (cytosol)